# Teichoic acid biosynthesis - Terrilactibacillus sp. S3-3
KEGG pathway tei00552
Organism: Terrilactibacillus sp. S3-3 (Prokaryotes > Bacteria > Bacilli > Terrilactibacillus)
Derived from the reference map by orthology, which does not show that the pathway is active here.
Only part of this genome's gene assignments is listed here.
Class: Metabolism > Glycan biosynthesis and metabolism

Teichoic acids (TAs) are a class of cell surface glycopolymers found in the cell wall of Gram-positive bacteria. They are anionic polymers consisting of glycerol phosphate (GroP) or ribitol phosphate (RboP) repeat units linked by phosphodiester bonds. There are two types of teichoic acids: wall teichoic acid (WTA), which is attached to peptidoglycan by a disaccharide linkage unit, and lipoteichoic acid (LTA), which is attached to the plasma membrane by the Glc-DAG anchor. The repat units of both WTA and LTA may further be modified by glycosyl residues and/or D-alanine esters, generating structural variations.

Reactions:
  di-trans,poly-cis-Undecaprenyl diphosphate => di-trans,poly-cis-Undecaprenyl phosphate. di-trans,poly-cis-Undecaprenyl diphosphate + H2O <=> di-trans,poly-cis-Undecaprenyl phosphate + Orthophosphate (R05627, EC 3.6.1.27). Catalysed by undecaprenyl-diphosphatase: QS257_07840.
  D-Alanine + (DAG)1 (Glc)2 (GlcNAc)1 (Gro)2 (*)1 (P)2 => (Ala)1 (DAG)1 (Glc)2 (GlcNAc)1 (Gro)2 (*)1 (P)2. ATP + D-Alanine + G13185 <=> AMP + Diphosphate + G13186 (R12812, EC 6.1.1.13). Catalysed by D-alanine transfer protein: dltD (QS257_14610); D-alanine--poly(phosphoribitol) ligase subunit 2: dltC (QS257_14605).
  D-Alanine + (DAG)1 (Gal)2 (Glc)1 (Gro)2 (*)1 (P)2 => (Ala)1 (DAG)1 (Gal)2 (Glc)1 (Gro)2 (*)1 (P)2. ATP + D-Alanine + G13192 <=> AMP + Diphosphate + G13193 (R12904, EC 6.1.1.13). Catalysed by D-alanine transfer protein: dltD; D-alanine--poly(phosphoribitol) ligase subunit 2: dltC.
  N-Acetyl-alpha-D-glucosaminyl-diphospho-ditrans,octacis-undecaprenol + UDP-N-acetyl-D-mannosamine => N-Acetyl-beta-D-mannosaminyl-(1->4)-N-acetyl-alpha-D-glucosaminyl-diphospho-ditrans,octacis-undecaprenol. UDP-N-acetyl-D-mannosamine + N-Acetyl-alpha-D-glucosaminyl-diphospho-ditrans,octacis-undecaprenol <=> N-Acetyl-beta-D-mannosaminyl-(1->4)-N-acetyl-alpha-D-glucosaminyl-diphospho-ditrans,octacis-undecaprenol + UDP (R06129, EC 2.4.1.187). Catalysed by N-acetylglucosaminyldiphosphoundecaprenol N-acetyl-beta-D-mannosaminyltransferase: QS257_16970.
  D-Alanine + alpha-Glycosylated WTA => (Ala)1 (Glc)1 (GlcNAc)1 (Gro)2 (ManNAc)1 (*)1 (P)2 (PP-Und)1. ATP + D-Alanine + alpha-Glycosylated WTA <=> AMP + Diphosphate + G13180 (R12863, EC 6.1.1.13). Catalysed by D-alanine transfer protein: dltD; D-alanine--poly(phosphoribitol) ligase subunit 2: dltC.
  CDP-ribitol + Und-PP-GlcNAc-ManNAc-GroP-RboP => PolyRboP-WTA. n CDP-ribitol + Und-PP-GlcNAc-ManNAc-GroP-RboP <=> n CMP + PolyRboP-WTA (R12865, EC 2.7.8.47). Catalysed by CDP-ribitol ribitolphosphotransferase / teichoic acid ribitol-phosphate polymerase: QS257_16340.
  D-Alanine + beta-Glycosylated WTA => (Ala)1 (Glc)1 (GlcNAc)1 (Gro)1 (ManNAc)1 (Rib-ol)2 (*)1 (P)3 (PP-Und)1. ATP + D-Alanine + beta-Glycosylated WTA <=> AMP + Diphosphate + G13171 (R12867, EC 6.1.1.13). Catalysed by D-alanine transfer protein: dltD; D-alanine--poly(phosphoribitol) ligase subunit 2: dltC.
  (GlcNAc)1 (Gro)2 (ManNAc)1 (P)2 (PP-Und)1 + CDP-ribitol => (GlcNAc)1 (Gro)2 (ManNAc)1 (Rib-ol)1 (*)1 (P)3 (PP-Und)1. n CDP-ribitol + G13172 <=> n CMP + G13173 (R12869, EC 2.7.8.14). Catalysed by CDP-ribitol ribitolphosphotransferase / teichoic acid ribitol-phosphate polymerase: QS257_16340.
  D-Alanine + alpha-O-GlcNAcylated WTA => (Ala)1 (GlcNAc)2 (Gro)2 (ManNAc)1 (Rib-ol)1 (*)1 (P)3 (PP-Und)1. ATP + D-Alanine + alpha-O-GlcNAcylated WTA <=> AMP + Diphosphate + G13175 (R12871, EC 6.1.1.13). Catalysed by D-alanine transfer protein: dltD; D-alanine--poly(phosphoribitol) ligase subunit 2: dltC.
  D-Alanine + beta-O-GlcNAcylated WTA => (Ala)1 (GlcNAc)2 (Gro)2 (ManNAc)1 (Rib-ol)1 (*)1 (P)3 (PP-Und)1. ATP + D-Alanine + beta-O-GlcNAcylated WTA <=> AMP + Diphosphate + G13177 (R12873, EC 6.1.1.13). Catalysed by D-alanine transfer protein: dltD; D-alanine--poly(phosphoribitol) ligase subunit 2: dltC.
  D-Alanine + (GlcNAc)2 (Gro)2 (ManNAc)1 (Rib-ol)1 (*)1 (P)3 (PP-Und)1 => (Ala)1 (GlcNAc)2 (Gro)2 (ManNAc)1 (Rib-ol)1 (*)1 (P)3 (PP-Und)1. ATP + D-Alanine + G13178 <=> AMP + Diphosphate + G13179 (R12875, EC 6.1.1.13). Catalysed by D-alanine transfer protein: dltD; D-alanine--poly(phosphoribitol) ligase subunit 2: dltC.
  UDP-D-glucose + 1,2-Diacyl-sn-glycerol => beta-Glc-DAG. UDP-D-glucose + 1,2-Diacyl-sn-glycerol <=> UDP + beta-Glc-DAG (R12898, EC 2.4.1.315). Catalysed by processive 1,2-diacylglycerol beta-glucosyltransferase: QS257_03450, QS257_10960.
  UDP-D-glucose + beta-Glc-DAG => Glc2-DAG. UDP-D-glucose + beta-Glc-DAG <=> UDP + Glc2-DAG (R12899, EC 2.4.1.315). Catalysed by processive 1,2-diacylglycerol beta-glucosyltransferase: QS257_03450, QS257_10960.
